S-adenosyl-L-methionine biosynthesis in Knoellia subterranea KCTC 19937

Class: Amino-acid biosynthesis. Proteins placed by automatic annotation (unreviewed entries).

Sub-pathway: S-adenosyl-L-methionine from L-methionine
Step 1 of 1: methionine adenosyltransferase (EC 2.5.1.6). Genes: metK (N803_09015, A0A0A0JN16)
  L-methionine + ATP + H2O = S-adenosyl-L-methionine + phosphate + diphosphate [RHEA:21080]
